Reactions with no subsystem in Schizosaccharomyces pombe (part 4 of 20)
Subsystem of ecModel_batch_curated (Yeast-Species-GEMs, ec_Schizosaccharomyces_pombe_GEM), a genome-scale metabolic model of Schizosaccharomyces pombe. It holds 3791 reactions and 848 genes.

558. GPI mannosyltransferase 4 (EC 2.4.1.-) (GPI mannosyltransferase IV) (GPI-MT-IV) (No1) (r_4322No1)
   dolichyl D-mannosyl phosphate [endoplasmic reticulum] + G00149 [endoplasmic reticulum] + 5.848e-07 prot_Q09837 [cytoplasm] => dolichyl phosphate [endoplasmic reticulum] + H+ [endoplasmic reticulum] + G00140 [endoplasmic reticulum]
   Genes: SMP3_SCHPO

559. UDP-D-glucose transport (reversible) (r_4627_REV)
   UDP-D-glucose [endoplasmic reticulum] => UDP-D-glucose [cytoplasm]
   Note: NOTES: added after Gapfilling (PR #185); MNXR105071

560. 1,6-beta-glucan synthase (r_0006)
   UDP-D-glucose [cytoplasm] => (1->6)-beta-D-glucan [cell envelope] + H+ [cytoplasm] + UDP [cytoplasm]
   Genes: YEPB_SCHPO or YEOB_SCHPO

561. carbohydrate pseudoreaction (r_4048)
   0.748515 (1->3)-beta-D-glucan [cell envelope] + 0.250092 (1->6)-beta-D-glucan [cell envelope] + 0.361415 glycogen [cytoplasm] + 0.71094 mannan [cytoplasm] + 0.138276 trehalose [cytoplasm] => carbohydrate [cytoplasm]

562. UDP-D-glucose transport (r_4627)
   UDP-D-glucose [cytoplasm] => UDP-D-glucose [endoplasmic reticulum]
   Note: NOTES: added after Gapfilling (PR #185); MNXR105071

563. "UDP-glucose 4,6-hydro-lyase (UDP-4-dehydro-6-deoxy-D-glucose-forming)" (r_4906), EC 4.2.1.76
   UDP-D-glucose => H2O + UDP-4-dehydro-6-deoxy-alpha-D-glucose  (cytoplasm)
   Genes: YHEB_SCHPO

564. glycogen (starch) synthase (r_0510), EC 2.4.1.11, 2.4.1.186
   H2O + UDP-D-glucose => glycogen + H+ + UDP  (cytoplasm)
   Note: NOTES: added after Gapfilling;

565. glycogen vacuolar 'transport' via autophagy (r_1174)
   glycogen [cytoplasm] => glycogen [vacuole]

566. Dolichyl-diphosphooligosaccharide--protein glycosyltransferase subunit STT3 (Oligosaccharyl transferase subunit STT3) (EC 2.4.99.18) (No1) (r_4240No1)
   Protein asparagine [endoplasmic reticulum] + G00008 [endoplasmic reticulum] + 0.024172 prot_O94335 [cytoplasm] => H+ [endoplasmic reticulum] + Dolichyl diphosphate [endoplasmic reticulum] + G00009 [endoplasmic reticulum]
   Genes: STT3_SCHPO

567. Dolichyl-diphosphooligosaccharide--protein glycosyltransferase subunit STT3 (Oligosaccharyl transferase subunit STT3) (EC 2.4.99.18) (reversible) (No1) (r_4240_REVNo1)
   H+ [endoplasmic reticulum] + Dolichyl diphosphate [endoplasmic reticulum] + G00009 [endoplasmic reticulum] + 0.024172 prot_O94335 [cytoplasm] => Protein asparagine [endoplasmic reticulum] + G00008 [endoplasmic reticulum]
   Genes: STT3_SCHPO

568. Mannosyl-oligosaccharide glucosidase (EC 3.2.1.106) (Processing A-glucosidase I) (Glucosidase I) (No1) (r_4241No1)
   H2O [endoplasmic reticulum] + G00009 [endoplasmic reticulum] + 1.8218e-08 prot_O14255 [cytoplasm] => G00171 [endoplasmic reticulum] + D-glucose [endoplasmic reticulum]
   Genes: GCS1_SCHPO

569. Glucosidase 2 subunit alpha (EC 3.2.1.84) (Alpha-glucosidase II subunit alpha) (Glucosidase II subunit alpha) (Reversal of TOR2 lethality protein 2) (No1) (r_4165No1)
   H2O [endoplasmic reticulum] + G00171 [endoplasmic reticulum] + 2.3721e-07 prot_Q9US55 [cytoplasm] => D-glucose [endoplasmic reticulum] + G00010 [endoplasmic reticulum]
   Genes: GLU2A_SCHPO

570. Glucosidase 2 subunit alpha (EC 3.2.1.84) (Alpha-glucosidase II subunit alpha) (Glucosidase II subunit alpha) (Reversal of TOR2 lethality protein 2) (reversible) (No1) (r_4165_REVNo1)
   D-glucose [endoplasmic reticulum] + G00010 [endoplasmic reticulum] + 2.3721e-07 prot_Q9US55 [cytoplasm] => H2O [endoplasmic reticulum] + G00171 [endoplasmic reticulum]
   Genes: GLU2A_SCHPO

571. Mannosyl-oligosaccharide glucosidase (EC 3.2.1.106) (Processing A-glucosidase I) (Glucosidase I) (reversible) (No1) (r_4241_REVNo1)
   G00171 [endoplasmic reticulum] + D-glucose [endoplasmic reticulum] + 1.8218e-08 prot_O14255 [cytoplasm] => H2O [endoplasmic reticulum] + G00009 [endoplasmic reticulum]
   Genes: GCS1_SCHPO

572. Glucosidase 2 subunit alpha (EC 3.2.1.84) (Alpha-glucosidase II subunit alpha) (Glucosidase II subunit alpha) (Reversal of TOR2 lethality protein 2) (reversible) (No1) (r_4166_REVNo1)
   D-glucose [endoplasmic reticulum] + G00011 [endoplasmic reticulum] + 2.3721e-07 prot_Q9US55 [cytoplasm] => H2O [endoplasmic reticulum] + G00010 [endoplasmic reticulum]
   Genes: GLU2A_SCHPO

573. Glucosidase 2 subunit alpha (EC 3.2.1.84) (Alpha-glucosidase II subunit alpha) (Glucosidase II subunit alpha) (Reversal of TOR2 lethality protein 2) (No1) (r_4166No1)
   H2O [endoplasmic reticulum] + G00010 [endoplasmic reticulum] + 2.3721e-07 prot_Q9US55 [cytoplasm] => D-glucose [endoplasmic reticulum] + G00011 [endoplasmic reticulum]
   Genes: GLU2A_SCHPO

574. Endoplasmic reticulum mannosyl-oligosaccharide 1,2-alpha-mannosidase (EC 3.2.1.113) (ER alpha-1,2-mannosidase) (Man(9)-alpha-mannosidase) (No1) (r_4271No1)
   4 H2O [endoplasmic reticulum] + G00011 [endoplasmic reticulum] + 7.5075e-05 prot_Q9P7C3 [cytoplasm] => G00012 [endoplasmic reticulum] + 4 D-mannose [endoplasmic reticulum]
   Genes: MNS1_SCHPO

575. Endoplasmic reticulum mannosyl-oligosaccharide 1,2-alpha-mannosidase (EC 3.2.1.113) (ER alpha-1,2-mannosidase) (Man(9)-alpha-mannosidase) (reversible) (No1) (r_4271_REVNo1)
   G00012 [endoplasmic reticulum] + 4 D-mannose [endoplasmic reticulum] + 7.5075e-05 prot_Q9P7C3 [cytoplasm] => 4 H2O [endoplasmic reticulum] + G00011 [endoplasmic reticulum]
   Genes: MNS1_SCHPO

576. alpha 1,2-mannosyloligosaccharide alpha-D-mannohydrolase (No1) (r_4272No1)
   H2O [endoplasmic reticulum] + G00011 [endoplasmic reticulum] + 7.5075e-05 prot_Q9P7C3 [cytoplasm] => G10694 [endoplasmic reticulum] + D-mannose [endoplasmic reticulum]
   Genes: MNS1_SCHPO

577. Initiation-specific alpha-1,6-mannosyltransferase (EC 2.4.1.232) (Outer chain elongation protein 1) (No1) (r_4242No1)
   GDP-alpha-D-mannose [endoplasmic reticulum] + G10694 [endoplasmic reticulum] + 5.848e-07 prot_Q9UTR6 [cytoplasm] => H+ [endoplasmic reticulum] + GDP [endoplasmic reticulum] + G01813 [endoplasmic reticulum]
   Genes: OCH1_SCHPO

578. Initiation-specific alpha-1,6-mannosyltransferase (EC 2.4.1.232) (Outer chain elongation protein 1) (reversible) (No1) (r_4242_REVNo1)
   H+ [endoplasmic reticulum] + GDP [endoplasmic reticulum] + G01813 [endoplasmic reticulum] + 0.0001634 prot_Q9UTR6 [cytoplasm] => GDP-alpha-D-mannose [endoplasmic reticulum] + G10694 [endoplasmic reticulum]
   Genes: OCH1_SCHPO

579. Alpha-1,3/1,6-mannosyltransferase ALG2 (EC 2.4.1.132) (EC 2.4.1.257) (Asparagine-linked glycosylation protein 2) (GDP-Man:Man(1)GlcNAc(2)-PP-Dol alpha-1,3-mannosyltransferase) (GDP-Man:Man(1)GlcNAc(2)-PP-dolichol mannosyltransferase) (GDP-Man:Man(2)GlcNAc(2)-PP-Dol alpha-1,6-mannosyltransferase) (No1) (r_4243No1)
   GDP-alpha-D-mannose [endoplasmic reticulum] + G00003 [endoplasmic reticulum] + 5.848e-07 prot_Q96WW6 [cytoplasm] => H+ [endoplasmic reticulum] + GDP [endoplasmic reticulum] + G00004 [endoplasmic reticulum]
   Genes: ALG2_SCHPO

580. GDP-D-mannose:D-Man-alpha-(1->3)-D-Man-beta-(1->4)-D-GlcNAc-beta-(1->4)-D-GlcNAc-diphosphodolichol alpha-6-mannosyltransferase (No1) (r_4244No1)
   GDP-alpha-D-mannose [endoplasmic reticulum] + G00004 [endoplasmic reticulum] + 5.848e-07 prot_Q96WW6 [cytoplasm] => H+ [endoplasmic reticulum] + GDP [endoplasmic reticulum] + G00005 [endoplasmic reticulum]
   Genes: ALG2_SCHPO

581. GDP-mannose:glycolipid 1,2-alpha-D-mannosyltransferase (No1) (r_4310No1)
   2 GDP-alpha-D-mannose [endoplasmic reticulum] + G00005 [endoplasmic reticulum] + 5.848e-07 prot_O74878 [cytoplasm] => 2 H+ [endoplasmic reticulum] + 2 GDP [endoplasmic reticulum] + G10526 [endoplasmic reticulum]
   Genes: ALG11_SCHPO

582. GDP-mannose:glycolipid 1,2-alpha-D-mannosyltransferase (No1) (r_4311No1)
   2 GDP-alpha-D-mannose [endoplasmic reticulum] + G10526 [endoplasmic reticulum] + 5.848e-07 prot_O74878 [cytoplasm] => 2 H+ [endoplasmic reticulum] + 2 GDP [endoplasmic reticulum] + G00006 [endoplasmic reticulum]
   Genes: ALG11_SCHPO

583. GDP-mannose:glycolipid 1,2-alpha-D-mannosyltransferase (reversible) (No1) (r_4311_REVNo1)
   2 H+ [endoplasmic reticulum] + 2 GDP [endoplasmic reticulum] + G00006 [endoplasmic reticulum] + 0.0003268 prot_O74878 [cytoplasm] => 2 GDP-alpha-D-mannose [endoplasmic reticulum] + G10526 [endoplasmic reticulum]
   Genes: ALG11_SCHPO

584. GDP-mannose:glycolipid 1,2-alpha-D-mannosyltransferase (reversible) (No1) (r_4310_REVNo1)
   2 H+ [endoplasmic reticulum] + 2 GDP [endoplasmic reticulum] + G10526 [endoplasmic reticulum] + 0.0003268 prot_O74878 [cytoplasm] => 2 GDP-alpha-D-mannose [endoplasmic reticulum] + G00005 [endoplasmic reticulum]
   Genes: ALG11_SCHPO

585. GDP-D-mannose:D-Man-alpha-(1->3)-D-Man-beta-(1->4)-D-GlcNAc-beta-(1->4)-D-GlcNAc-diphosphodolichol alpha-6-mannosyltransferase (reversible) (No1) (r_4244_REVNo1)
   H+ [endoplasmic reticulum] + GDP [endoplasmic reticulum] + G00005 [endoplasmic reticulum] + 0.0001634 prot_Q96WW6 [cytoplasm] => GDP-alpha-D-mannose [endoplasmic reticulum] + G00004 [endoplasmic reticulum]
   Genes: ALG2_SCHPO

586. Alpha-1,3/1,6-mannosyltransferase ALG2 (EC 2.4.1.132) (EC 2.4.1.257) (Asparagine-linked glycosylation protein 2) (GDP-Man:Man(1)GlcNAc(2)-PP-Dol alpha-1,3-mannosyltransferase) (GDP-Man:Man(1)GlcNAc(2)-PP-dolichol mannosyltransferase) (GDP-Man:Man(2)GlcNAc(2)-PP-Dol alpha-1,6-mannosyltransferase) (reversible) (No1) (r_4243_REVNo1)
   H+ [endoplasmic reticulum] + GDP [endoplasmic reticulum] + G00004 [endoplasmic reticulum] + 0.0001634 prot_Q96WW6 [cytoplasm] => GDP-alpha-D-mannose [endoplasmic reticulum] + G00003 [endoplasmic reticulum]
   Genes: ALG2_SCHPO

587. alpha 1,2-mannosyloligosaccharide alpha-D-mannohydrolase (reversible) (No1) (r_4272_REVNo1)
   G10694 [endoplasmic reticulum] + D-mannose [endoplasmic reticulum] + 7.5075e-05 prot_Q9P7C3 [cytoplasm] => H2O [endoplasmic reticulum] + G00011 [endoplasmic reticulum]
   Genes: MNS1_SCHPO

588. UTP/UMP antiport (r_1276)
   2 H+ [cytoplasm] + UMP [mitochondrion] + UTP [cytoplasm] => 2 H+ [mitochondrion] + UMP [cytoplasm] + UTP [mitochondrion]
   Genes: YKQ9_SCHPO

589. 4-amino-5-hydroxymethyl-2-methylpyrimidine synthetase (r_1603)
   5'-phosphoribosyl-5-aminoimidazole + 2 H+ => 4-amino-5-hydroxymethyl-2-methylpyrimidine + glycolaldehyde + phosphate  (cytoplasm)
   Genes: NMT1_SCHPO

590. acetylcarnitine transport (r_1638)
   O-acetylcarnitine [peroxisome] => O-acetylcarnitine [cytoplasm]

591. ADP transport (r_1644)
   ADP [cytoplasm] => ADP [nucleus]

592. ADP transport (r_1645)
   ADP [cytoplasm] => ADP [endoplasmic reticulum]

593. AMP transport (r_1656)
   AMP [nucleus] => AMP [cytoplasm]

594. ATP diffusion (r_1660)
   ATP [cytoplasm] => ATP [nucleus]

595. ATP transport (r_1661)
   ATP [cytoplasm] => ATP [endoplasmic reticulum]

596. bicarbonate formation (r_1664)
   carbon dioxide + H2O => bicarbonate + H+  (mitochondrion)

597. bicarbonate formation (reversible) (r_1664_REV)
   bicarbonate + H+ => carbon dioxide + H2O  (mitochondrion)

598. bicarbonate formation (r_1665)
   carbon dioxide + H2O => bicarbonate + H+  (nucleus)

599. bicarbonate formation (reversible) (r_1665_REV)
   bicarbonate + H+ => carbon dioxide + H2O  (nucleus)

600. bicarbonate transport (reversible) (r_1669_REV)
   bicarbonate [nucleus] => bicarbonate [cytoplasm]

601. bicarbonate transport (r_1669)
   bicarbonate [cytoplasm] => bicarbonate [nucleus]

602. ATP:L-threonyl,bicarbonate adenylyltransferase (No1) (r_4247No1)
   ATP + bicarbonate + L-threonine + 1.3617e-06 prot_O94530 => diphosphate + H2O + L-Threonylcarbamoyladenylate  (cytoplasm)
   Genes: SUA5_SCHPO

603. bicarbonate formation (reversible) (No1) (r_1667_REVNo1)
   bicarbonate + H+ + 1.382e-10 prot_O94255 => carbon dioxide + H2O  (cytoplasm)
   Genes: CAN_SCHPO

604. bicarbonate formation (r_1668)
   carbon dioxide + H2O => bicarbonate + H+  (extracellular)

605. bicarbonate formation (reversible) (r_1668_REV)
   bicarbonate + H+ => carbon dioxide + H2O  (extracellular)

606. carnitine transport (r_1673)
   (R)-carnitine [cytoplasm] => (R)-carnitine [peroxisome]

607. carnitine-acetylcarnitine carrier (r_1674)
   (R)-carnitine [cytoplasm] + O-acetylcarnitine [peroxisome] => (R)-carnitine [peroxisome] + O-acetylcarnitine [cytoplasm]

608. chorismate pyruvate lyase (r_1685)
   chorismate => 4-hydroxybenzoate + pyruvate  (cytoplasm)

609. CMP nucleosidase (r_1690)
   CMP + H2O => cytosine + ribose-5-phosphate  (cytoplasm)

610. CO2 transport (r_1691)
   carbon dioxide [cytoplasm] => carbon dioxide [endoplasmic reticulum]

611. CO2 transport (r_1694)
   carbon dioxide [nucleus] => carbon dioxide [cytoplasm]

612. CO2 transport (r_1695)
   carbon dioxide [cytoplasm] => carbon dioxide [peroxisome]

613. CO2 transport (r_1696)
   carbon dioxide [cytoplasm] => carbon dioxide [mitochondrion]

614. CO2 transport (r_1697)
   carbon dioxide [cytoplasm] => carbon dioxide [extracellular]

615. coenzyme A transport (r_1698)
   coenzyme A [cytoplasm] => coenzyme A [endoplasmic reticulum]

616. coenzyme A transport (r_1699)
   coenzyme A [cytoplasm] => coenzyme A [nucleus]

617. coenzyme A transport (r_1700)
   coenzyme A [peroxisome] => coenzyme A [cytoplasm]

618. cytidylate kinase (CMP) (r_1703)
   ATP + CMP => ADP + CDP  (cytoplasm)

619. CDP transport (r_1675)
   CDP [cytoplasm] => CDP [nucleus]

620. CDP transport (reversible) (r_1675_REV)
   CDP [nucleus] => CDP [cytoplasm]

621. CDP transport, cytoplasm-ER membrane (r_3539)
   CDP [cytoplasm] => CDP [endoplasmic reticulum membrane]

622. CDP transport, cytoplasm-ER membrane (reversible) (r_3539_REV)
   CDP [endoplasmic reticulum membrane] => CDP [cytoplasm]

623. ATP deamination (r_1722)
   ATP + H+ + H2O => ammonium + ITP  (cytoplasm)

624. ADP deamination (r_1724)
   ADP + H+ + H2O => ammonium + IDP  (cytoplasm)

625. deoxyadenosine transport (r_1728)
   2'-deoxyadenosine [extracellular] => 2'-deoxyadenosine [cytoplasm]

626. deoxycytidine transport (r_1731)
   deoxycytidine [extracellular] => deoxycytidine [cytoplasm]

627. deoxyguanosine transport (r_1732)
   2'-deoxyguanosine [extracellular] => 2'-deoxyguanosine [cytoplasm]

628. deoxyinosine transport (r_1733)
   2'-deoxyinosine [extracellular] => 2'-deoxyinosine [cytoplasm]

629. deoxyuridine transport (r_1735)
   2'-deoxyuridine [extracellular] => 2'-deoxyuridine [cytoplasm]
   Genes: YEME_SCHPO or FUR4_SCHPO

630. deoxyuridine kinase (ATP:deoxyuridine) (r_1734)
   2'-deoxyuridine + ATP => ADP + dUMP + H+  (cytoplasm)

631. dUMP transport (r_1752)
   dUMP [cytoplasm] => dUMP [nucleus]

632. dUMP transport (reversible) (r_1752_REV)
   dUMP [nucleus] => dUMP [cytoplasm]

633. dephospho-CoA kinase (r_1736)
   3'-dephospho-CoA + ATP => ADP + coenzyme A + H+  (cytoplasm)

634. dihydroneopterin triphosphate pyrophosphatase (r_1744)
   7,8-dihydroneopterin 3'-triphosphate + H2O => 7,8-dihydroneopterin 3'-phosphate + diphosphate + H+  (cytoplasm)

635. dihydroneopterin monophosphate dephosphorylase (No1) (r_0348No1)
   7,8-dihydroneopterin 3'-phosphate + H2O + 0.00011574 prot_Q9P7F8 => 7,8-dihydroneopterin + phosphate  (cytoplasm)
   Genes: GET3_SCHPO

636. dhnpt transport (r_1738)
   7,8-dihydroneopterin [cytoplasm] => 7,8-dihydroneopterin [mitochondrion]

637. dhnpt transport (reversible) (r_1738_REV)
   7,8-dihydroneopterin [mitochondrion] => 7,8-dihydroneopterin [cytoplasm]

638. diphosphate transport (r_1747)
   diphosphate [cytoplasm] => diphosphate [peroxisome]

639. formate transport (r_1794)
   formate [mitochondrion] => formate [cytoplasm]

640. fructose-1-phosphate kinase (r_1797)
   ATP + D-fructose 1-phosphate => ADP + D-fructose 1,6-bisphosphate + H+  (cytoplasm)

641. GDP transport (r_1801)
   GDP [Golgi] => GDP [cytoplasm]

642. GDP transport (r_1802)
   GDP [cytoplasm] => GDP [nucleus]

643. guanosine transport (r_1823)
   guanosine [extracellular] => guanosine [cytoplasm]

644. guanosine kinase (r_1821)
   ATP + guanosine => ADP + GMP + H+  (cytoplasm)

645. GMP transport via proton symport (reversible) (r_4451_REV)
   GMP [cytoplasm] + H+ [cytoplasm] => H+ [extracellular] + GMP [extracellular]
   Note: NOTES: added after the Biolog update (PR #149); seed:rxn05471;GMP_P Source

646. GMP transport via proton symport (r_4451)
   H+ [extracellular] + GMP [extracellular] => GMP [cytoplasm] + H+ [cytoplasm]
   Note: NOTES: added after the Biolog update (PR #149); seed:rxn05471;GMP_P Source

647. guanosine transport (r_1822)
   guanosine [cytoplasm] => guanosine [mitochondrion]

648. H+ diffusion (r_1824)
   H+ [extracellular] => H+ [cytoplasm]

649. H+ diffusion (r_1825)
   H+ [cytoplasm] => H+ [endoplasmic reticulum]

650. H+ diffusion (r_1826)
   H+ [cytoplasm] => H+ [Golgi]

651. H+ diffusion (r_1827)
   H+ [cytoplasm] => H+ [lipid particle]

652. H+ diffusion (r_1829)
   H+ [cytoplasm] => H+ [nucleus]

653. H+ diffusion (r_1830)
   H+ [cytoplasm] => H+ [peroxisome]

654. H+ diffusion (r_1831)
   H+ [cytoplasm] => H+ [vacuole]

655. hydrogen peroxide transport (r_1839)
   hydrogen peroxide [cytoplasm] => hydrogen peroxide [nucleus]

656. inosine transport (r_1848)
   inosine [extracellular] => inosine [cytoplasm]

657. insosine kinase (r_1850)
   ATP + inosine => ADP + H+ + IMP  (cytoplasm)

658. L-1-pyrroline-3-hydroxy-5-carboxylate spontaneous conversion to L-4-hydroxyglutamate semialdehyde (r_1871)
   1-pyrroline-3-hydroxy-5-carboxylic acid + H+ + H2O => L-4-hydroxyglutamic semialdehyde  (mitochondrion)

659. L-2-amino-3-oxobutanoate decarboxylation (spontaneous) (r_1872)
   H+ + L-2-amino-3-oxobutanoate => aminoacetone + carbon dioxide  (cytoplasm)

660. Aminoacetone:oxygen oxidoreductase(deaminating)(flavin-containing) (arm) (arm_r_0200)
   aminoacetone + H2O + oxygen => pmet_r_0200  (cytoplasm)
   Genes: CAO1_SCHPO or CAO2_SCHPO

661. Aminoacetone:oxygen oxidoreductase(deaminating)(flavin-containing) (No1) (r_0200No1)
   pmet_r_0200 + 0.00019026 prot_Q9P7F2 => ammonium + hydrogen peroxide + methylglyoxal  (cytoplasm)
   Genes: CAO1_SCHPO

662. Aminoacetone:oxygen oxidoreductase(deaminating)(flavin-containing) (No2) (r_0200No2)
   pmet_r_0200 + 0.00019026 prot_O42890 => ammonium + hydrogen peroxide + methylglyoxal  (cytoplasm)
   Genes: CAO2_SCHPO

663. L-isoleucine transport (r_1898)
   L-isoleucine [mitochondrion] => L-isoleucine [cytoplasm]

664. L-isoleucine transport (reversible) (r_1205_REV)
   H+ [cytoplasm] + L-isoleucine [cytoplasm] => H+ [extracellular] + L-isoleucine [extracellular]
   Genes: YI26_SCHPO or ISP5_SCHPO or AAT1_SCHPO or CAT1_SCHPO or YH81_SCHPO or YHE1_SCHPO or MEU22_SCHPO or CAT1_SCHPO

665. L-isoleucine transport (r_1205)
   H+ [extracellular] + L-isoleucine [extracellular] => H+ [cytoplasm] + L-isoleucine [cytoplasm]
   Genes: YI26_SCHPO or ISP5_SCHPO or AAT1_SCHPO or CAT1_SCHPO or YH81_SCHPO or YHE1_SCHPO or MEU22_SCHPO or CAT1_SCHPO

666. NADPH transport (r_1964)
   NADPH [cytoplasm] => NADPH [endoplasmic reticulum]

667. NH3 transport (r_1965)
   ammonium [cytoplasm] => ammonium [mitochondrion]

668. NMN transport (r_1972)
   NMN [extracellular] => NMN [cytoplasm]

669. NMN transport (r_1970)
   NMN [cytoplasm] => NMN [nucleus]

670. NMN transport (reversible) (r_1970_REV)
   NMN [nucleus] => NMN [cytoplasm]

671. NMN transport (r_1971)
   NMN [cytoplasm] => NMN [peroxisome]

672. NMN transport (reversible) (r_1971_REV)
   NMN [peroxisome] => NMN [cytoplasm]

673. O2 transport (r_1977)
   oxygen [cytoplasm] => oxygen [endoplasmic reticulum]

674. O2 transport (r_1978)
   oxygen [cytoplasm] => oxygen [mitochondrion]

675. O2 transport (r_1979)
   oxygen [extracellular] => oxygen [cytoplasm]

676. O2 transport (r_1980)
   oxygen [cytoplasm] => oxygen [peroxisome]

677. oxidized glutathione uniport (r_1990)
   glutathione disulfide [extracellular] => glutathione disulfide [cytoplasm]
   Genes: PGT1_SCHPO or ISP4_SCHPO

678. phosphate transport (r_2008)
   phosphate [cytoplasm] => phosphate [vacuole]
   Genes: YBH4_SCHPO

679. pyrophosphate transport (r_2032)
   diphosphate [cytoplasm] => diphosphate [mitochondrion]

680. ribose transporter (r_2041)
   D-ribose [extracellular] => D-ribose [cytoplasm]
   Genes: GHT8_SCHPO or GHT6_SCHPO or GHT2_SCHPO or GHT8_SCHPO or GHT7_SCHPO or GHT3_SCHPO or GHT3_SCHPO or GHT1_SCHPO

681. thiamine-phosphate kinase (r_2069)
   ATP + TMP => ADP + TDP  (cytoplasm)

682. thiamine diphosphate transport (r_1269)
   TDP [cytoplasm] => TDP [mitochondrion]
   Genes: YG04_SCHPO

683. water diffusion (r_2095)
   H2O [cytoplasm] => H2O [Golgi]

684. water diffusion (r_2096)
   H2O [cytoplasm] => H2O [mitochondrion]

685. water diffusion (r_2097)
   H2O [cytoplasm] => H2O [nucleus]

686. water diffusion (r_2098)
   H2O [cytoplasm] => H2O [peroxisome]

687. water diffusion (r_2099)
   H2O [cytoplasm] => H2O [vacuole]

688. xanthosine transport (r_2103)
   xanthosine [extracellular] => xanthosine [cytoplasm]

689. coenzyme A: cytoplasm to LP (r_2125)
   coenzyme A [cytoplasm] => coenzyme A [lipid particle]

690. proton leak (r_2129)
   H+ [cytoplasm] => H+ [mitochondrion]

691. H+ transport, cytoplasm-ER membrane (r_3525)
   H+ [cytoplasm] => H+ [endoplasmic reticulum membrane]

692. CO2 transport, cytoplasm-ER membrane (r_3527)
   carbon dioxide [cytoplasm] => carbon dioxide [endoplasmic reticulum membrane]

693. coenzyme A transport, cytoplasm-ER membrane (r_3528)
   coenzyme A [cytoplasm] => coenzyme A [endoplasmic reticulum membrane]

694. NADPH transport, cytoplasm-ER membrane (r_3529)
   NADPH [cytoplasm] => NADPH [endoplasmic reticulum membrane]

695. O2 transport, cytoplasm-ER membrane (r_3531)
   oxygen [cytoplasm] => oxygen [endoplasmic reticulum membrane]

696. NADH transport, cytoplasm-ER membrane (r_3532)
   NADH [cytoplasm] => NADH [endoplasmic reticulum membrane]

697. NAD transport, cytoplasm-ER membrane (r_3533)
   NAD [cytoplasm] => NAD [endoplasmic reticulum membrane]

698. diphosphate transport, cytoplasm-ER membrane (r_3536)
   diphosphate [cytoplasm] => diphosphate [endoplasmic reticulum membrane]

699. phosphate transport, cytoplasm-ER membrane (r_3537)
   phosphate [cytoplasm] => phosphate [endoplasmic reticulum membrane]

700. CMP transport, cytoplasm-ER membrane (r_3540)
   CMP [cytoplasm] => CMP [endoplasmic reticulum membrane]

701. ATP transport, cytoplasm-ER membrane (r_3543)
   ATP [cytoplasm] => ATP [endoplasmic reticulum membrane]

702. AMP transport, cytoplasm-ER membrane (r_3544)
   AMP [cytoplasm] => AMP [endoplasmic reticulum membrane]

703. NADPH transport, cytoplasm-lipid particle (r_3583)
   NADPH [cytoplasm] => NADPH [lipid particle]

704. ATP transport, cytoplasm-lipid particle (r_3585)
   ATP [cytoplasm] => ATP [lipid particle]

705. AMP transport, cytoplasm-lipid particle (r_3586)
   AMP [cytoplasm] => AMP [lipid particle]

706. diphosphate transport, cytoplasm-lipid particle (r_3587)
   diphosphate [cytoplasm] => diphosphate [lipid particle]

707. H2O transport, cytoplasm-lipid particle (r_3596)
   H2O [cytoplasm] => H2O [lipid particle]

708. ATP transport, cytoplasm-cell envelope (r_3601)
   ATP [cytoplasm] => ATP [cell envelope]

709. ADP transport, cytoplasm-cell envelope (r_3602)
   ADP [cytoplasm] => ADP [cell envelope]

710. H+ transport, cytoplasm-cell envelope (r_3603)
   H+ [cytoplasm] => H+ [cell envelope]

711. phosphate transport, cytoplasm-cell envelope (r_3605)
   phosphate [cytoplasm] => phosphate [cell envelope]
   Genes: YCX2_SCHPO or YAEC_SCHPO or YHD1_SCHPO or YBH4_SCHPO or YHD1_SCHPO

712. H2O transport, cytoplasm-vacuolar membrane (r_3648)
   H2O [cytoplasm] => H2O [vacuolar membrane]

713. phosphate transport, cytoplasm-vacuolar membrane (r_3649)
   phosphate [cytoplasm] => phosphate [vacuolar membrane]
   Genes: YBH4_SCHPO

714. H+ transport, cytoplasm-vacuolar membrane (r_3650)
   H+ [cytoplasm] => H+ [vacuolar membrane]

715. ATP transport, cytoplasm-vacuolar membrane (r_3651)
   ATP [cytoplasm] => ATP [vacuolar membrane]

716. ADP transport, cytoplasm-vacuolar membrane (r_3652)
   ADP [cytoplasm] => ADP [vacuolar membrane]

717. carbon dioxide transport, cytoplasm-vacuolar membrane (r_3653)
   carbon dioxide [cytoplasm] => carbon dioxide [vacuolar membrane]

718. H2O transport, cytoplasm-Golgi membrane (r_3662)
   H2O [cytoplasm] => H2O [Golgi membrane]

719. phosphate transport, cytoplasm-Golgi membrane (r_3663)
   phosphate [cytoplasm] => phosphate [Golgi membrane]

720. H+ transport, cytoplasm-Golgi membrane (r_3664)
   H+ [cytoplasm] => H+ [Golgi membrane]

721. carbon dioxide transport, cytoplasm-Golgi membrane (r_3665)
   carbon dioxide [cytoplasm] => carbon dioxide [Golgi membrane]

722. ATP transport, cytoplasm-Golgi membrane (r_3666)
   ATP [cytoplasm] => ATP [Golgi membrane]

723. ADP transport, cytoplasm-Golgi membrane (r_3667)
   ADP [cytoplasm] => ADP [Golgi membrane]

724. H2O transport, cytoplasm-mitochondrial membrane (r_3668)
   H2O [cytoplasm] => H2O [mitochondrial membrane]

725. carbon dioxide transport, cytoplasm-mitochondrial membrane (r_3669)
   carbon dioxide [cytoplasm] => carbon dioxide [mitochondrial membrane]

726. coenzyme A transport, mitochondrial membrane-cytoplasm (r_3680)
   coenzyme A [mitochondrial membrane] => coenzyme A [cytoplasm]
   Genes: YE08_SCHPO

727. phosphate transport, ER-ER membrane (r_3940)
   phosphate [endoplasmic reticulum] => phosphate [endoplasmic reticulum membrane]

728. H+ transport, mitochondrion-mitochondrial membrane (r_3957)
   H+ [mitochondrion] => H+ [mitochondrial membrane]

729. CMP transport, mitochondrion-mitochondrial membrane (r_3959)
   CMP [mitochondrion] => CMP [mitochondrial membrane]
   Genes: YKQ9_SCHPO

730. phosphate transport, mitochondrion-mitochondrial membrane (r_3961)
   phosphate [mitochondrion] => phosphate [mitochondrial membrane]
   Genes: MPCP_SCHPO

731. diphosphate transport, mitochondrion-mitochondrial membrane (r_3962)
   diphosphate [mitochondrion] => diphosphate [mitochondrial membrane]

732. non-growth associated maintenance reaction (r_4046)
   ATP + H2O => ADP + H+ + phosphate  (cytoplasm)

733. phytosphingosine [endoplasmic reticulum] SLIME rxn (r_4076)
   phytosphingosine [endoplasmic reticulum] => 0.317513 long-chain base backbone [endoplasmic reticulum] + 0.284483 C18:0 chain [cytoplasm]
   Note: NOTES: pseudo-reaction part of the SLIMEr formalism (PR #112); units in mg/gDWh

734. long-chain base transport (r_4055)
   long-chain base backbone [endoplasmic reticulum] => long-chain base backbone [cytoplasm]
   Note: NOTES: pseudo-reaction part of the SLIMEr formalism (PR #112); units in mg/gDWh

735. lipid chain pseudoreaction (r_4065)
   0.00808584 C16:0 chain + 0.0237302 C16:1 chain + 0.00226632 C18:0 chain + 0.00870664 C18:1 chain => lipid chain  (cytoplasm)
   Note: NOTES: pseudo-reaction part of the SLIMEr formalism (PR #112); units in mg/gDWh

736. lipid pseudoreaction - merge (r_2108)
   lipid backbone + lipid chain => lipid  (cytoplasm)
   Note: NOTES: pseudo-reaction part of the SLIMEr formalism (PR #112); units in mg/gDWh

737. phytosphingosine 1-phosphate [endoplasmic reticulum] SLIME rxn (r_4077)
   phytosphingosine 1-phosphate [endoplasmic reticulum] => 0.397493 long-chain base phosphate backbone [endoplasmic reticulum] + 0.284483 C18:0 chain [cytoplasm]
   Note: NOTES: pseudo-reaction part of the SLIMEr formalism (PR #112); units in mg/gDWh

738. long-chain base phosphate transport (r_4056)
   long-chain base phosphate backbone [endoplasmic reticulum] => long-chain base phosphate backbone [cytoplasm]
   Note: NOTES: pseudo-reaction part of the SLIMEr formalism (PR #112); units in mg/gDWh

739. sphinganine [endoplasmic reticulum] SLIME rxn (r_4078)
   sphinganine [endoplasmic reticulum] => 0.302521 long-chain base backbone [endoplasmic reticulum] + 0.284483 C18:0 chain [cytoplasm]
   Note: NOTES: pseudo-reaction part of the SLIMEr formalism (PR #112); units in mg/gDWh

740. sphinganine 1-phosphate [endoplasmic reticulum] SLIME rxn (r_4079)
   sphinganine 1-phosphate [endoplasmic reticulum] => 0.380485 long-chain base phosphate backbone [endoplasmic reticulum] + 0.284483 C18:0 chain [cytoplasm]
   Note: NOTES: pseudo-reaction part of the SLIMEr formalism (PR #112); units in mg/gDWh

741. phosphatidylglycerol (1-16:0, 2-16:1) [mitochondrial membrane] SLIME rxn (r_4098)
   phosphatidylglycerol (1-16:0, 2-16:1) [mitochondrial membrane] => 0.720965 phosphatidylglycerol backbone [mitochondrial membrane] + 0.256429 C16:0 chain [cytoplasm] + 0.254413 C16:1 chain [cytoplasm]
   Note: NOTES: pseudo-reaction part of the SLIMEr formalism (PR #112); units in mg/gDWh

742. phosphatidylglycerol transport (r_4060)
   phosphatidylglycerol backbone [mitochondrial membrane] => phosphatidylglycerol backbone [cytoplasm]
   Note: NOTES: pseudo-reaction part of the SLIMEr formalism (PR #112); units in mg/gDWh

743. phosphatidylglycerol (1-16:1, 2-16:1) [mitochondrial membrane] SLIME rxn (r_4099)
   phosphatidylglycerol (1-16:1, 2-16:1) [mitochondrial membrane] => 0.71895 phosphatidylglycerol backbone [mitochondrial membrane] + 0.508826 C16:1 chain [cytoplasm]
   Note: NOTES: pseudo-reaction part of the SLIMEr formalism (PR #112); units in mg/gDWh

744. phosphatidylglycerol (1-18:0, 2-16:1) [mitochondrial membrane] SLIME rxn (r_4100)
   phosphatidylglycerol (1-18:0, 2-16:1) [mitochondrial membrane] => 0.749019 phosphatidylglycerol backbone [mitochondrial membrane] + 0.254413 C16:1 chain [cytoplasm] + 0.284483 C18:0 chain [cytoplasm]
   Note: NOTES: pseudo-reaction part of the SLIMEr formalism (PR #112); units in mg/gDWh

745. phosphatidylglycerol (1-18:1, 2-16:1) [mitochondrial membrane] SLIME rxn (r_4101)
   phosphatidylglycerol (1-18:1, 2-16:1) [mitochondrial membrane] => 0.747003 phosphatidylglycerol backbone [mitochondrial membrane] + 0.254413 C16:1 chain [cytoplasm] + 0.282467 C18:1 chain [cytoplasm]
   Note: NOTES: pseudo-reaction part of the SLIMEr formalism (PR #112); units in mg/gDWh

746. phosphatidylglycerol (1-16:0, 2-18:1) [mitochondrial membrane] SLIME rxn (r_4102)
   phosphatidylglycerol (1-16:0, 2-18:1) [mitochondrial membrane] => 0.749019 phosphatidylglycerol backbone [mitochondrial membrane] + 0.256429 C16:0 chain [cytoplasm] + 0.282467 C18:1 chain [cytoplasm]
   Note: NOTES: pseudo-reaction part of the SLIMEr formalism (PR #112); units in mg/gDWh

747. phosphatidylglycerol (1-16:1, 2-18:1) [mitochondrial membrane] SLIME rxn (r_4103)
   phosphatidylglycerol (1-16:1, 2-18:1) [mitochondrial membrane] => 0.747003 phosphatidylglycerol backbone [mitochondrial membrane] + 0.254413 C16:1 chain [cytoplasm] + 0.282467 C18:1 chain [cytoplasm]
   Note: NOTES: pseudo-reaction part of the SLIMEr formalism (PR #112); units in mg/gDWh

748. cardiolipin (1-16:0, 2-16:1, 3-16:0, 4-16:1) [mitochondrial membrane] SLIME rxn (r_4104)
   cardiolipin (1-16:0, 2-16:1, 3-16:0, 4-16:1) [mitochondrial membrane] => 1.35185 cardiolipin backbone [mitochondrial membrane] + 0.512858 C16:0 chain [cytoplasm] + 0.508826 C16:1 chain [cytoplasm]
   Note: NOTES: pseudo-reaction part of the SLIMEr formalism (PR #112); units in mg/gDWh

749. cardiolipin transport (r_4061)
   cardiolipin backbone [mitochondrial membrane] => cardiolipin backbone [cytoplasm]
   Note: NOTES: pseudo-reaction part of the SLIMEr formalism (PR #112); units in mg/gDWh

750. cardiolipin (1-16:0, 2-16:1, 3-16:1, 4-16:1) [mitochondrial membrane] SLIME rxn (r_4105)
   cardiolipin (1-16:0, 2-16:1, 3-16:1, 4-16:1) [mitochondrial membrane] => 1.34782 cardiolipin backbone [mitochondrial membrane] + 0.256429 C16:0 chain [cytoplasm] + 0.763239 C16:1 chain [cytoplasm]
   Note: NOTES: pseudo-reaction part of the SLIMEr formalism (PR #112); units in mg/gDWh

751. cardiolipin (1-16:0, 2-16:1, 3-18:0, 4-16:1) [mitochondrial membrane] SLIME rxn (r_4106)
   cardiolipin (1-16:0, 2-16:1, 3-18:0, 4-16:1) [mitochondrial membrane] => 1.37991 cardiolipin backbone [mitochondrial membrane] + 0.256429 C16:0 chain [cytoplasm] + 0.508826 C16:1 chain [cytoplasm] + 0.284483 C18:0 chain [cytoplasm]
   Note: NOTES: pseudo-reaction part of the SLIMEr formalism (PR #112); units in mg/gDWh

752. cardiolipin (1-16:0, 2-16:1, 3-18:1, 4-16:1) [mitochondrial membrane] SLIME rxn (r_4107)
   cardiolipin (1-16:0, 2-16:1, 3-18:1, 4-16:1) [mitochondrial membrane] => 1.37587 cardiolipin backbone [mitochondrial membrane] + 0.256429 C16:0 chain [cytoplasm] + 0.508826 C16:1 chain [cytoplasm] + 0.282467 C18:1 chain [cytoplasm]
   Note: NOTES: pseudo-reaction part of the SLIMEr formalism (PR #112); units in mg/gDWh

753. cardiolipin (1-16:0, 2-16:1, 3-16:0, 4-18:1) [mitochondrial membrane] SLIME rxn (r_4108)
   cardiolipin (1-16:0, 2-16:1, 3-16:0, 4-18:1) [mitochondrial membrane] => 1.37991 cardiolipin backbone [mitochondrial membrane] + 0.512858 C16:0 chain [cytoplasm] + 0.254413 C16:1 chain [cytoplasm] + 0.282467 C18:1 chain [cytoplasm]
   Note: NOTES: pseudo-reaction part of the SLIMEr formalism (PR #112); units in mg/gDWh

754. cardiolipin (1-16:0, 2-16:1, 3-16:1, 4-18:1) [mitochondrial membrane] SLIME rxn (r_4109)
   cardiolipin (1-16:0, 2-16:1, 3-16:1, 4-18:1) [mitochondrial membrane] => 1.37587 cardiolipin backbone [mitochondrial membrane] + 0.256429 C16:0 chain [cytoplasm] + 0.508826 C16:1 chain [cytoplasm] + 0.282467 C18:1 chain [cytoplasm]
   Note: NOTES: pseudo-reaction part of the SLIMEr formalism (PR #112); units in mg/gDWh

755. cardiolipin (1-16:1, 2-16:1, 3-16:0, 4-16:1) [mitochondrial membrane] SLIME rxn (r_4110)
   cardiolipin (1-16:1, 2-16:1, 3-16:0, 4-16:1) [mitochondrial membrane] => 1.34984 cardiolipin backbone [mitochondrial membrane] + 0.256429 C16:0 chain [cytoplasm] + 0.763239 C16:1 chain [cytoplasm]
   Note: NOTES: pseudo-reaction part of the SLIMEr formalism (PR #112); units in mg/gDWh

756. cardiolipin (1-16:1, 2-16:1, 3-16:1, 4-16:1) [mitochondrial membrane] SLIME rxn (r_4111)
   cardiolipin (1-16:1, 2-16:1, 3-16:1, 4-16:1) [mitochondrial membrane] => 1.3458 cardiolipin backbone [mitochondrial membrane] + 1.01765 C16:1 chain [cytoplasm]
   Note: NOTES: pseudo-reaction part of the SLIMEr formalism (PR #112); units in mg/gDWh

757. cardiolipin (1-16:1, 2-16:1, 3-18:0, 4-16:1) [mitochondrial membrane] SLIME rxn (r_4112)
   cardiolipin (1-16:1, 2-16:1, 3-18:0, 4-16:1) [mitochondrial membrane] => 1.37789 cardiolipin backbone [mitochondrial membrane] + 0.763239 C16:1 chain [cytoplasm] + 0.284483 C18:0 chain [cytoplasm]
   Note: NOTES: pseudo-reaction part of the SLIMEr formalism (PR #112); units in mg/gDWh

758. cardiolipin (1-16:1, 2-16:1, 3-18:1, 4-16:1) [mitochondrial membrane] SLIME rxn (r_4113)
   cardiolipin (1-16:1, 2-16:1, 3-18:1, 4-16:1) [mitochondrial membrane] => 1.37386 cardiolipin backbone [mitochondrial membrane] + 0.763239 C16:1 chain [cytoplasm] + 0.282467 C18:1 chain [cytoplasm]
   Note: NOTES: pseudo-reaction part of the SLIMEr formalism (PR #112); units in mg/gDWh

759. cardiolipin (1-16:1, 2-16:1, 3-16:0, 4-18:1) [mitochondrial membrane] SLIME rxn (r_4114)
   cardiolipin (1-16:1, 2-16:1, 3-16:0, 4-18:1) [mitochondrial membrane] => 1.37789 cardiolipin backbone [mitochondrial membrane] + 0.256429 C16:0 chain [cytoplasm] + 0.508826 C16:1 chain [cytoplasm] + 0.282467 C18:1 chain [cytoplasm]
   Note: NOTES: pseudo-reaction part of the SLIMEr formalism (PR #112); units in mg/gDWh

760. cardiolipin (1-16:1, 2-16:1, 3-16:1, 4-18:1) [mitochondrial membrane] SLIME rxn (r_4115)
   cardiolipin (1-16:1, 2-16:1, 3-16:1, 4-18:1) [mitochondrial membrane] => 1.37386 cardiolipin backbone [mitochondrial membrane] + 0.763239 C16:1 chain [cytoplasm] + 0.282467 C18:1 chain [cytoplasm]
   Note: NOTES: pseudo-reaction part of the SLIMEr formalism (PR #112); units in mg/gDWh

761. cardiolipin (1-18:0, 2-16:1, 3-16:0, 4-16:1) [mitochondrial membrane] SLIME rxn (r_4116)
   cardiolipin (1-18:0, 2-16:1, 3-16:0, 4-16:1) [mitochondrial membrane] => 1.37991 cardiolipin backbone [mitochondrial membrane] + 0.256429 C16:0 chain [cytoplasm] + 0.508826 C16:1 chain [cytoplasm] + 0.284483 C18:0 chain [cytoplasm]
   Note: NOTES: pseudo-reaction part of the SLIMEr formalism (PR #112); units in mg/gDWh

762. cardiolipin (1-18:0, 2-16:1, 3-16:1, 4-16:1) [mitochondrial membrane] SLIME rxn (r_4117)
   cardiolipin (1-18:0, 2-16:1, 3-16:1, 4-16:1) [mitochondrial membrane] => 1.37587 cardiolipin backbone [mitochondrial membrane] + 0.763239 C16:1 chain [cytoplasm] + 0.284483 C18:0 chain [cytoplasm]
   Note: NOTES: pseudo-reaction part of the SLIMEr formalism (PR #112); units in mg/gDWh

763. cardiolipin (1-18:0, 2-16:1, 3-18:0, 4-16:1) [mitochondrial membrane] SLIME rxn (r_4118)
   cardiolipin (1-18:0, 2-16:1, 3-18:0, 4-16:1) [mitochondrial membrane] => 1.40796 cardiolipin backbone [mitochondrial membrane] + 0.508826 C16:1 chain [cytoplasm] + 0.568965 C18:0 chain [cytoplasm]
   Note: NOTES: pseudo-reaction part of the SLIMEr formalism (PR #112); units in mg/gDWh

764. cardiolipin (1-18:0, 2-16:1, 3-18:1, 4-16:1) [mitochondrial membrane] SLIME rxn (r_4119)
   cardiolipin (1-18:0, 2-16:1, 3-18:1, 4-16:1) [mitochondrial membrane] => 1.40393 cardiolipin backbone [mitochondrial membrane] + 0.508826 C16:1 chain [cytoplasm] + 0.284483 C18:0 chain [cytoplasm] + 0.282467 C18:1 chain [cytoplasm]
   Note: NOTES: pseudo-reaction part of the SLIMEr formalism (PR #112); units in mg/gDWh

765. cardiolipin (1-18:0, 2-16:1, 3-16:0, 4-18:1) [mitochondrial membrane] SLIME rxn (r_4120)
   cardiolipin (1-18:0, 2-16:1, 3-16:0, 4-18:1) [mitochondrial membrane] => 1.40796 cardiolipin backbone [mitochondrial membrane] + 0.256429 C16:0 chain [cytoplasm] + 0.254413 C16:1 chain [cytoplasm] + 0.284483 C18:0 chain [cytoplasm] + 0.282467 C18:1 chain [cytoplasm]
   Note: NOTES: pseudo-reaction part of the SLIMEr formalism (PR #112); units in mg/gDWh